Pathway: Sulfur relay system - Faecalitalea cylindroides
KEGG pathway euc04122
Organism: Faecalitalea cylindroides (Prokaryotes > Bacteria > other Bacillota > Faecalitalea)
The steps and any description are KEGG's general ones. This genome's genes are matched to them by orthology.
Class: Genetic Information Processing > Folding, sorting and degradation

Interactions and regulation (reference wiring, genes placed by orthology)
  Key: -> activation, -| inhibition, => induced expression, =| repressed expression, --- binding, -+- dissociation, ..> indirect effect, -/- lost interaction, ... state change.
  EC1_14660 [iscS] -> EC1_14650 [thiI]

Genes
  EC1_14660: Cysteine sulfinate desulfinase/cysteine desulfurase and related enzymes [K04487; EC 2.8.1.7]
  EC1_15460: tRNA (5-methylaminomethyl-2-thiouridylate)-methyltransferase [K00566; EC 2.8.1.13]
  EC1_14650: thiazole biosynthesis/tRNA modification protein ThiI [K03151; EC 2.8.1.4]
